AGORA2 Ochrobactrum anthropi CTS 325: Nucleotide sugar metabolism
Organism: Ochrobactrum anthropi CTS 325
3 reactions and 8 genes.
Reactions are grouped by the subsystem they have in other AGORA2 strains.

reaction | equation | compartment | EC | gene rule | PMID
GTP:alpha-D-glucose-1-phosphate guanylyltransferase | D-Glucose 1-phosphate + GTP + H+ -> GDP-glucose + Diphosphate | cytoplasm | - | IR196_RS09700 or Q7K_RS0101805 | -
Glucose-1-Phosphate Thymidylyltransferase | dTTP + D-Glucose 1-phosphate + H+ -> dTDP-glucose(2-) + Diphosphate | cytoplasm | 2.7.7.24 | WP_010661547.1 or Q7K_RS0121505 | -
DTDPglucose 4, 6-Dehydratase | dTDP-glucose(2-) -> dTDP-4-dehydro-6-deoxy-alpha-D-glucose(2-) + H2O | cytoplasm | 4.2.1.46 | WP_010660543.1 or Q7K_RS0121515 or WP_010661549.1 or Q7K_RS0105010 | -

Genes: IR196_RS09700, Q7K_RS0101805, WP_010661547.1, Q7K_RS0121505, WP_010660543.1, Q7K_RS0121515, WP_010661549.1, Q7K_RS0105010